One subsystem of AGORA2 Blautia luti ERR1022337, a genome-scale metabolic model of Blautia luti ERR1022337, version 2.01: 13 reactions and 16 genes.

1. aspartate kinase, irreversible
   L-aspartate + ATP → 4-Phospho-L-aspartate + ADP  (cytosol)
   Genes: ERR1022337.contigs.RAST.CDS.1024 or ERR1022337.contigs.RAST.CDS.2547

2. aspartate-semialdehyde dehydrogenase, EC 1.2.1.11
   L-Aspartate 4-semialdehyde + NADP+ + phosphate ⇌ 4-Phospho-L-aspartate + H+ + NADPH  (cytosol)
   Genes: ERR1022337.contigs.RAST.CDS.2660
   MetaNetX MNXR832

3. homoserine dehydrogenase (NADH), EC 1.1.1.3
   L-homoserine + NAD+ ⇌ L-Aspartate 4-semialdehyde + H+ + NADH  (cytosol)
   Genes: ERR1022337.contigs.RAST.CDS.3179 or ERR1022337.contigs.RAST.CDS.1023
   MetaNetX MNXR3044

4. homoserine dehydrogenase (NADPH), EC 1.1.1.3
   L-homoserine + NADP+ ⇌ L-Aspartate 4-semialdehyde + H+ + NADPH  (cytosol)
   Genes: ERR1022337.contigs.RAST.CDS.3179 or ERR1022337.contigs.RAST.CDS.1023
   MetaNetX MNXR3045

5. homoserine kinase, EC 2.7.1.39
   ATP + L-homoserine → ADP + H+ + O-phosphonato-L-homoserine(2-)  (cytosol)
   Genes: ERR1022337.contigs.RAST.CDS.2238
   Rhea 13988; KEGG R01771; MetaNetX MNXR100737

6. Threonine Synthase, EC 4.2.3.1
   H2O + O-phosphonato-L-homoserine(2-) → phosphate + L-threonine  (cytosol)
   Genes: ERR1022337.contigs.RAST.CDS.106
   KEGG R01466; MetaNetX MNXR104846

7. Threonine aldolase
   L-threonine → Acetaldehyde + Glycine  (cytosol)
   Genes: ERR1022337.contigs.RAST.CDS.256

8. L-threonine dehydrogenase, EC 1.1.1.103
   NAD+ + L-threonine → L-2-amino-3-oxobutanoic acid + H+ + NADH  (cytosol)
   Genes: ERR1022337.contigs.RAST.CDS.2425
   MetaNetX MNXR69968

9. L-Threonine Deaminase, EC 4.3.1.19
   L-threonine → 2-Oxobutanoate + Ammonium  (cytosol)
   Genes: ERR1022337.contigs.RAST.CDS.2369
   KEGG R00996; MetaNetX MNXR104714

10. 3-Phospho-D-glycerateNAD+ 2-oxidoreductase, EC 1.1.1.95
   3-Phospho-D-glycerate + NAD+ ⇌ 3-phosphonatooxypyruvate(3-) + H+ + NADH  (cytosol)
   Genes: ERR1022337.contigs.RAST.CDS.847 or ERR1022337.contigs.RAST.CDS.369 or ERR1022337.contigs.RAST.CDS.3054 or ERR1022337.contigs.RAST.CDS.38
   MetaNetX MNXR4184

11. Phosphoserine Transaminase, EC 2.6.1.52
   3-phosphonatooxypyruvate(3-) + L-glutamate → 2-Oxoglutarate + O-Phospho-L-serine  (cytosol)
   Genes: ERR1022337.contigs.RAST.CDS.37
   Rhea 14332; KEGG R04173; MetaNetX MNXR103225

12. Phosphoserine Phosphatase (L-Serine), EC 3.1.3.3
   H2O + O-Phospho-L-serine → phosphate + L-serine  (cytosol)
   Genes: ERR1022337.contigs.RAST.CDS.2238
   Rhea 21211; KEGG R00582; MetaNetX MNXR103260

13. serine-pyruvate aminotransferase, EC 2.6.1.51
   Pyruvate + L-serine ⇌ L-alanine + 3-hydroxypyruvate  (cytosol)
   Genes: unknown gene and ERR1022337.contigs.RAST.CDS.1627
   KEGG R00585; MetaNetX MNXR104504

Subsystem: Glycine, serine, alanine, and threonine metabolism